Proline biosynthesis in Syntrophothermus lipocalidus DSM 12680

Genome GCF_000092405.1 (Clostridia); 3 of 4 orthologous groups present.

- ProB, Glutamate 5-kinase (COG0263; EC 2.7.2.11): SLIP_RS03470 (WP_013174892.1, 375 aa)
- ProA, Gamma-glutamyl phosphate reductase (COG0014; EC 1.2.1.41): SLIP_RS08380 (WP_148216646.1, 414 aa)
- ProC, Pyrroline-5-carboxylate reductase (COG0345; EC 1.5.1.2): SLIP_RS04040 (WP_013175002.1, 269 aa)
Not found in this genome: OCDMu (COG2423)
